Organism: Hypsizygus marmoreus. Proteins placed by automatic annotation (unreviewed entries).

Sub-pathway: L-tryptophan from chorismate
Step 4 of 5: indole-3-glycerol-phosphate synthase (EC 4.1.1.48); phosphoribosylanthranilate isomerase (EC 5.3.1.24); anthranilate synthase (EC 4.1.3.27). Genes: TRPC_1 (Hypma_005353, A0A369JZS9), TRPC_0 (Hypma_007943, A0A369K1B1)
  1-(2-carboxyphenylamino)-1-deoxy-D-ribulose 5-phosphate + H(+) = (1S,2R)-1-C-(indol-3-yl)glycerol 3-phosphate + CO2 + H2O [RHEA:23476]
  N-(5-phospho-beta-D-ribosyl)anthranilate = 1-(2-carboxyphenylamino)-1-deoxy-D-ribulose 5-phosphate [RHEA:21540]
  chorismate + L-glutamine = anthranilate + pyruvate + L-glutamate + H(+) [RHEA:21732]
Step 5 of 5: tryptophan synthase (EC 4.2.1.20). Genes: TRP-1 (Hypma_011818, A0A369JNZ8)
  (1S,2R)-1-C-(indol-3-yl)glycerol 3-phosphate + L-serine = D-glyceraldehyde 3-phosphate + L-tryptophan + H2O [RHEA:10532]

Not placed at a step:
Other members. Genes: trp3 (Hypma_008759, A0A369JZR5)

Pathway: L-tryptophan biosynthesis (amino-acid biosynthesis) in Hypsizygus marmoreus.
